Protein export - Streptomyces sp. NL15-2K
KEGG pathway kbu03060
Organism: Streptomyces sp. NL15-2K (Prokaryotes > Bacteria > Actinomycetota > Streptomyces)
Genes are placed on KEGG's reference pathway by orthology. The organism may not use every step.
Class: Genetic Information Processing > Folding, sorting and degradation

Genes
  secY (Q4V64_31305): preprotein translocase subunit SecY [K03076]
  secE (Q4V64_31085): preprotein translocase subunit SecE [K03073]
  secG (Q4V64_12145): preprotein translocase subunit SecG [K03075]
  secD (Q4V64_09285): protein translocase subunit SecD [K03072]
  secF (Q4V64_09280): protein translocase subunit SecF [K03074]
  yajC (Q4V64_09290): preprotein translocase subunit YajC [K03210]
  Q4V64_18965: YidC/Oxa1 family membrane protein insertase [K03217]
  yidC (Q4V64_25845): membrane protein insertase YidC [K03217]
  secA (Q4V64_19985): preprotein translocase subunit SecA [K03070; EC 7.4.2.8]
  ffh (Q4V64_37735): signal recognition particle protein [K03106; EC 3.6.5.4]
  ftsY (Q4V64_37705): signal recognition particle-docking protein FtsY [K03110]
  Q4V64_13280: ArsA-related P-loop ATPase [K01551; EC 7.3.2.7, 7.3.-.-]
  tatA (Q4V64_10020): Sec-independent protein translocase subunit TatA [K03116]
  Q4V64_34530: sec-independent translocase [K03117]
  tatC (Q4V64_10015): twin-arginine translocase subunit TatC [K03118]
  lepB (Q4V64_20100): signal peptidase I [K03100; EC 3.4.21.89]
  lepB (Q4V64_37780): signal peptidase I [K03100; EC 3.4.21.89]
  lepB (Q4V64_37785): signal peptidase I [K03100; EC 3.4.21.89]
  lepB (Q4V64_37790): signal peptidase I [K03100; EC 3.4.21.89]
  lepB (Q4V64_37795): signal peptidase I [K03100; EC 3.4.21.89]
  lspA (Q4V64_13005): signal peptidase II [K03101; EC 3.4.23.36]
  lspA (Q4V64_35795): signal peptidase II [K03101; EC 3.4.23.36]
